L-threonine degradation via oxydo-reductase pathway in Flavobacterium columnare

Class: Amino-acid degradation. Proteins placed by automatic annotation (unreviewed entries).

Sub-pathway: glycine from L-threonine
Step 2 of 2: glycine C-acetyltransferase (EC 2.3.1.29). Genes: kbl (EH230_09290, A0A437UBR0)
  glycine + acetyl-CoA = (2S)-2-amino-3-oxobutanoate + CoA [RHEA:20736]
